# Aeromonas caviae R25-2

Carbohydrate-active enzymes of this genome, by CAZy family (locus or protein name [GenBank protein]).
Taxonomy ID: 648
Lineage: cellular organisms; Bacteria; Pseudomonadati; Pseudomonadota; Gammaproteobacteria; Aeromonadales; Aeromonadaceae; Aeromonas
Glycoside Hydrolases (GH) in 31 proteins; GlycosylTransferases (GT) in 22 proteins; Carbohydrate Esterases (CE) in 3 proteins; Auxiliary Activitys (AA) in 1 proteins; Carbohydrate-Binding Modules (CBM) in 11 proteins

GH1 (2): C0708_08540 [AXB08737.1]; C0708_06280 [AXB08410.1]
GH2 (1): C0708_18520 [AXB10237.1]
GH8 (1): C0708_21255 [AXB11054.1]
GH13 (2): C0708_12285 [AXB09296.1]; C0708_14935 (TreC) [AXB09709.1]
GH18+CBM5+CBM5 (1): C0708_13195 [AXB09437.1]
GH20 (1): C0708_02805 [AXB07905.1]
GH23 (6): C0708_14695 [AXB09676.1]; C0708_19315 [AXB10365.1]; C0708_07940 [AXB08649.1]; C0708_02945 [AXB07921.1]; C0708_13290 [AXB09449.1]; C0708_11870 [AXB10943.2]
GH23+CBM50+CBM50+CBM50 (1): C0708_02975 [AXB07926.1]
GH32 (1): C0708_11190 [AXB09125.1]
GH42 (1): C0708_04990 [AXB08218.1]
GH53 (3): C0708_04930 [AXB08207.1]; C0708_04985 [AXB08217.1]; C0708_05000 [AXB08220.1]
GH63 (1): C0708_01900 [AXB07772.1]
GH73 (1): C0708_10325 [AXB08993.1]
GH77 (1): C0708_21520 [AXB10697.1]
GH102 (1): C0708_07385 [AXB08578.1]
GH103 (2): C0708_01235 (MltB) [AXB07675.1]; C0708_02865 [AXB07913.1]
GHnc (1): C0708_06995 (MltG) [AXB08513.1]
GT1 (1): C0708_13600 [AXB09498.1]
GT2 (2): C0708_12270 [AXB09294.1]; C0708_03865 [AXB08064.1]
GT4 (5): C0708_10625 [AXB09040.1]; C0708_03915 (fragment) [AXB08072.1]; C0708_10640 [AXB09042.1]; C0708_03885 (fragment) [AXB08068.1]; C0708_03910 [AXB08071.1]
GT4+CE4 (1): C0708_18325 [AXB10209.1]
GT5 (1): C0708_14760 [AXB09686.1]
GT9 (2): C0708_17005 [AXB10021.1]; C0708_16995 (WaaF) [AXB10020.1]
GT25 (1): C0708_18345 [AXB10213.1]
GT28 (1): C0708_20030 (MurG) [AXB10485.1]
GT32 (1): C0708_18350 [AXB10214.1]
GT35 (1): C0708_07835 [AXB08633.1]
GT51 (2): C0708_13760 (MrcB) [AXB09520.1]; C0708_03725 (PbpC) [AXB10846.2]
GT104 (1): C0708_01400 [AXB07697.1]
GT119 (1): C0708_20025 (FtsW) [AXB10484.1]
GTnc (2): C0708_03825 (PseG) [AXB08058.1]; C0708_12280 [AXB09295.1]
CE9 (1): C0708_02790 [AXB07902.1]
CE11 (1): C0708_20055 (LpxC) [AXB10489.1]
AA10+CBM73 (1): C0708_21165 [AXB10655.1]
CBM34+GH13 (1): C0708_16635 [AXB10998.1]
CBM41+CBM48+GH13 (1): C0708_21280 [AXB10667.1]
CBM48+GH13 (2): C0708_21530 (GlgX) [AXB10699.1]; C0708_21525 [AXB10698.1]
CBM50 (2): C0708_13430 [AXB09471.1]; C0708_18765 [AXB10272.1]
CBMnc (1): C0708_18045 [AXB10173.1]